L-lysine biosynthesis via DAP pathway in Corynebacterium deserti GIMN1.010

Class: Amino-acid biosynthesis. Proteins placed by automatic annotation (unreviewed entries).

Sub-pathway: (S)-tetrahydrodipicolinate from L-aspartate
Step 1 of 4: aspartate kinase (EC 2.7.2.4). Genes: lysC (CDES_01365, A0A0M4CJV8)
  L-aspartate + ATP = 4-phospho-L-aspartate + ADP [RHEA:23776]
Step 2 of 4: aspartate-semialdehyde dehydrogenase (EC 1.2.1.11). Genes: asd (CDES_01370, A0A0M5II54)
  L-aspartate 4-semialdehyde + phosphate + NADP(+) = 4-phospho-L-aspartate + NADPH + H(+) [RHEA:24284]
Step 3 of 4: 4-hydroxy-tetrahydrodipicolinate synthase (EC 4.3.3.7). Genes: dapA (CDES_08825, A0A0M4CYH9)
  L-aspartate 4-semialdehyde + pyruvate = (2S,4S)-4-hydroxy-2,3,4,5-tetrahydrodipicolinate + H2O + H(+) [RHEA:34171]
Step 4 of 4: 4-hydroxy-tetrahydrodipicolinate reductase (EC 1.17.1.8). Genes: dapB (CDES_08835, A0A0M3Q9R4)
  (S)-2,3,4,5-tetrahydrodipicolinate + NAD(+) + H2O = (2S,4S)-4-hydroxy-2,3,4,5-tetrahydrodipicolinate + NADH + H(+) [RHEA:35323]
  (S)-2,3,4,5-tetrahydrodipicolinate + NADP(+) + H2O = (2S,4S)-4-hydroxy-2,3,4,5-tetrahydrodipicolinate + NADPH + H(+) [RHEA:35331]

Sub-pathway: DL-2,6-diaminopimelate from (S)-tetrahydrodipicolinate
Step 1 of 1: diaminopimelate dehydrogenase (EC 1.4.1.16). Genes: ddh (CDES_11895, A0A0M4CZM6)
  meso-2,6-diaminopimelate + NADP(+) + H2O = (S)-2-amino-6-oxoheptanedioate + NH4(+) + NADPH + H(+) [RHEA:13561]

Sub-pathway: LL-2,6-diaminopimelate from (S)-tetrahydrodipicolinate (succinylase route)
Step 1 of 3: 2,3,4,5-tetrahydropyridine-2,6-dicarboxylate N-succinyltransferase (EC 2.3.1.117). Genes: dapD (CDES_05350, A0A0M4CX86)
  (S)-2,3,4,5-tetrahydrodipicolinate + succinyl-CoA + H2O = (S)-2-succinylamino-6-oxoheptanedioate + CoA [RHEA:17325]

Sub-pathway: DL-2,6-diaminopimelate from LL-2,6-diaminopimelate
Step 1 of 1: diaminopimelate epimerase (EC 5.1.1.7). Genes: dapF (CDES_08695, A0A0M5IPD6)
  (2S,6S)-2,6-diaminopimelate = meso-2,6-diaminopimelate [RHEA:15393]

Sub-pathway: L-lysine from DL-2,6-diaminopimelate
Step 1 of 1: diaminopimelate decarboxylase (EC 4.1.1.20). Genes: lysA (CDES_05775, A0A0M4CLC6)
  meso-2,6-diaminopimelate + H(+) = L-lysine + CO2 [RHEA:15101]
